Aminobenzoate degradation in Coccidioides immitis (strain RS)
Subsystem of Path2Models BMID000000141846, a genome-scale metabolic model of Coccidioides immitis (strain RS). It holds 2 reactions and 2 genes.
The model assigns no subsystems; reactions are grouped by the KEGG pathway of their KEGG reaction, so a group may be only a fragment of its pathway. Arrows are two-way because the pipeline did not curate directions.

1. (S)-3-Hydroxybutanoyl-CoA hydro-lyase (MNXR1863_i), EC 4.2.1.-, 4.2.1.116, 4.2.1.17, 4.2.1.55
   H2O + crotonoyl-CoA(4-) ⇌ (S)-3-hydroxybutanoyl-CoA(4-)  (intracellular)
   Genes: CIMG_04332

2. benzoate,NADPH:oxygen oxidoreductase (4-hydroxylating) (MNXR7583_i), EC 1.14.13.12
   H(+) + benzoate + dioxygen + NADPH ⇌ 4-hydroxybenzoate + H2O + NADP(+)  (intracellular)
   Genes: CIMG_09108

Genes: CIMG_04332, CIMG_09108